ONIVA01G44840 targets (part 3 of 7)
Oryza nivara, PlantRegMap

Method: promoter scan with the factor's binding motif, no further support

Genes with the motif in their promoter, continued:
ONIVA03G08750 ONIVA03G08790 ONIVA03G08810 ONIVA03G08840 ONIVA03G08850 ONIVA03G08910 ONIVA03G08920 ONIVA03G08950 ONIVA03G08970 ONIVA03G08980 ONIVA03G09020 ONIVA03G09050 ONIVA03G09100 ONIVA03G09120 ONIVA03G09140 ONIVA03G09200 ONIVA03G09210 ONIVA03G09220 ONIVA03G09230 ONIVA03G09250 ONIVA03G09270 ONIVA03G09440 ONIVA03G09460 ONIVA03G09470 ONIVA03G09490
ONIVA03G09590 ONIVA03G09680 ONIVA03G09730 ONIVA03G09760 ONIVA03G09770 ONIVA03G09800 ONIVA03G09820 ONIVA03G09830 ONIVA03G09950 ONIVA03G09960 ONIVA03G09980 ONIVA03G09990 ONIVA03G10070 ONIVA03G10110 ONIVA03G10150 ONIVA03G10180 ONIVA03G10240 ONIVA03G10250 ONIVA03G10260 ONIVA03G10340 ONIVA03G10350 ONIVA03G10370 ONIVA03G10380 ONIVA03G10390 ONIVA03G10420
ONIVA03G10490 ONIVA03G10500 ONIVA03G10520 ONIVA03G10550 ONIVA03G10560 ONIVA03G10590 ONIVA03G10600 ONIVA03G10630 ONIVA03G10750 ONIVA03G10770 ONIVA03G10780 ONIVA03G10800 ONIVA03G10810 ONIVA03G10870 ONIVA03G11060 ONIVA03G11070 ONIVA03G11080 ONIVA03G11090 ONIVA03G11260 ONIVA03G11380 ONIVA03G11390 ONIVA03G11440 ONIVA03G11470 ONIVA03G11480 ONIVA03G11490
ONIVA03G11510 ONIVA03G11520 ONIVA03G11560 ONIVA03G11600 ONIVA03G11610 ONIVA03G11710 ONIVA03G11720 ONIVA03G11730 ONIVA03G11740 ONIVA03G11780 ONIVA03G11790 ONIVA03G11800 ONIVA03G11820 ONIVA03G11840 ONIVA03G11880 ONIVA03G11900 ONIVA03G11910 ONIVA03G11930 ONIVA03G11940 ONIVA03G11950 ONIVA03G12020 ONIVA03G12030 ONIVA03G12060 ONIVA03G12140 ONIVA03G12160
ONIVA03G12330 ONIVA03G12360 ONIVA03G12370 ONIVA03G12380 ONIVA03G12390 ONIVA03G12420 ONIVA03G12430 ONIVA03G12460 ONIVA03G12470 ONIVA03G12480 ONIVA03G12490 ONIVA03G12510 ONIVA03G12590 ONIVA03G12620 ONIVA03G12630 ONIVA03G12680 ONIVA03G12770 ONIVA03G12810 ONIVA03G12840 ONIVA03G12890 ONIVA03G12910 ONIVA03G12930 ONIVA03G12950 ONIVA03G12970 ONIVA03G13020
ONIVA03G13080 ONIVA03G13110 ONIVA03G13130 ONIVA03G13200 ONIVA03G13210 ONIVA03G13250 ONIVA03G13290 ONIVA03G13310 ONIVA03G13360 ONIVA03G13380 ONIVA03G13390 ONIVA03G13450 ONIVA03G13510 ONIVA03G13530 ONIVA03G13540 ONIVA03G13560 ONIVA03G13570 ONIVA03G13600 ONIVA03G13640 ONIVA03G13650 ONIVA03G13660 ONIVA03G13680 ONIVA03G13700 ONIVA03G13710 ONIVA03G13760
ONIVA03G13770 ONIVA03G13820 ONIVA03G13870 ONIVA03G13910 ONIVA03G13940 ONIVA03G13950 ONIVA03G13990 ONIVA03G14050 ONIVA03G14110 ONIVA03G14120 ONIVA03G14130 ONIVA03G14190 ONIVA03G14200 ONIVA03G14240 ONIVA03G14260 ONIVA03G14300 ONIVA03G14310 ONIVA03G14340 ONIVA03G14350 ONIVA03G14360 ONIVA03G14390 ONIVA03G14450 ONIVA03G14480 ONIVA03G14530 ONIVA03G14550
ONIVA03G14570 ONIVA03G14580 ONIVA03G14590 ONIVA03G14620 ONIVA03G14630 ONIVA03G14660 ONIVA03G14670 ONIVA03G14710 ONIVA03G14740 ONIVA03G14770 ONIVA03G14820 ONIVA03G14840 ONIVA03G14850 ONIVA03G14880 ONIVA03G14890 ONIVA03G14940 ONIVA03G14960 ONIVA03G14970 ONIVA03G14980 ONIVA03G14990 ONIVA03G15000 ONIVA03G15030 ONIVA03G15040 ONIVA03G15050 ONIVA03G15060
ONIVA03G15080 ONIVA03G15090 ONIVA03G15100 ONIVA03G15120 ONIVA03G15130 ONIVA03G15180 ONIVA03G15220 ONIVA03G15290 ONIVA03G15300 ONIVA03G15330 ONIVA03G15380 ONIVA03G15410 ONIVA03G15420 ONIVA03G15440 ONIVA03G15480 ONIVA03G15500 ONIVA03G15520 ONIVA03G15530 ONIVA03G15570 ONIVA03G15590 ONIVA03G15600 ONIVA03G15640 ONIVA03G15700 ONIVA03G15720 ONIVA03G15760
ONIVA03G15770 ONIVA03G15830 ONIVA03G15910 ONIVA03G15920 ONIVA03G15930 ONIVA03G15980 ONIVA03G16040 ONIVA03G16100 ONIVA03G16110 ONIVA03G16150 ONIVA03G16190 ONIVA03G16200 ONIVA03G16220 ONIVA03G16230 ONIVA03G16260 ONIVA03G16300 ONIVA03G16320 ONIVA03G16390 ONIVA03G16480 ONIVA03G16560 ONIVA03G16600 ONIVA03G16610 ONIVA03G16630 ONIVA03G16760 ONIVA03G16800
ONIVA03G16810 ONIVA03G16820 ONIVA03G16870 ONIVA03G16890 ONIVA03G16900 ONIVA03G16910 ONIVA03G16920 ONIVA03G16950 ONIVA03G16980 ONIVA03G17020 ONIVA03G17060 ONIVA03G17140 ONIVA03G17150 ONIVA03G17270 ONIVA03G17310 ONIVA03G17400 ONIVA03G17450 ONIVA03G17480 ONIVA03G17540 ONIVA03G17550 ONIVA03G17560 ONIVA03G17580 ONIVA03G17620 ONIVA03G17630 ONIVA03G17640
ONIVA03G17650 ONIVA03G17700 ONIVA03G17710 ONIVA03G17790 ONIVA03G17800 ONIVA03G17810 ONIVA03G17820 ONIVA03G17870 ONIVA03G17880 ONIVA03G17900 ONIVA03G17930 ONIVA03G17950 ONIVA03G17960 ONIVA03G17980 ONIVA03G17990 ONIVA03G18010 ONIVA03G18020 ONIVA03G18040 ONIVA03G18050 ONIVA03G18070 ONIVA03G18080 ONIVA03G18110 ONIVA03G18120 ONIVA03G18190 ONIVA03G18220
ONIVA03G18230 ONIVA03G18260 ONIVA03G18290 ONIVA03G18330 ONIVA03G18340 ONIVA03G18350 ONIVA03G18390 ONIVA03G18410 ONIVA03G18420 ONIVA03G18450 ONIVA03G18470 ONIVA03G18480 ONIVA03G18490 ONIVA03G18550 ONIVA03G18560 ONIVA03G18650 ONIVA03G18670 ONIVA03G18690 ONIVA03G18740 ONIVA03G18750 ONIVA03G18760 ONIVA03G18830 ONIVA03G18880 ONIVA03G18900 ONIVA03G18910
ONIVA03G18920 ONIVA03G18930 ONIVA03G18990 ONIVA03G19000 ONIVA03G19010 ONIVA03G19030 ONIVA03G19060 ONIVA03G19080 ONIVA03G19120 ONIVA03G19130 ONIVA03G19140 ONIVA03G19150 ONIVA03G19180 ONIVA03G19190 ONIVA03G19270 ONIVA03G19280 ONIVA03G19290 ONIVA03G19330 ONIVA03G19380 ONIVA03G19390 ONIVA03G19420 ONIVA03G19430 ONIVA03G19450 ONIVA03G19460 ONIVA03G19470
ONIVA03G19480 ONIVA03G19490 ONIVA03G19520 ONIVA03G19530 ONIVA03G19600 ONIVA03G19670 ONIVA03G19680 ONIVA03G19710 ONIVA03G19750 ONIVA03G19760 ONIVA03G19780 ONIVA03G19830 ONIVA03G19850 ONIVA03G19860 ONIVA03G19880 ONIVA03G19890 ONIVA03G19920 ONIVA03G19940 ONIVA03G19970 ONIVA03G19980 ONIVA03G20050 ONIVA03G20060 ONIVA03G20100 ONIVA03G20110 ONIVA03G20150
ONIVA03G20180 ONIVA03G20190 ONIVA03G20200 ONIVA03G20210 ONIVA03G20220 ONIVA03G20250 ONIVA03G20260 ONIVA03G20340 ONIVA03G20360 ONIVA03G20390 ONIVA03G20580 ONIVA03G20670 ONIVA03G20710 ONIVA03G20720 ONIVA03G20760 ONIVA03G20780 ONIVA03G20790 ONIVA03G20810 ONIVA03G20870 ONIVA03G20890 ONIVA03G20930 ONIVA03G20960 ONIVA03G20970 ONIVA03G20990 ONIVA03G21040
ONIVA03G21050 ONIVA03G21070 ONIVA03G21080 ONIVA03G21090 ONIVA03G21100 ONIVA03G21120 ONIVA03G21140 ONIVA03G21150 ONIVA03G21190 ONIVA03G21260 ONIVA03G21360 ONIVA03G21370 ONIVA03G21380 ONIVA03G21420 ONIVA03G21480 ONIVA03G21490 ONIVA03G21530 ONIVA03G21540 ONIVA03G21590 ONIVA03G21600 ONIVA03G21610 ONIVA03G21640 ONIVA03G21650 ONIVA03G21680 ONIVA03G21700
ONIVA03G21750 ONIVA03G21760 ONIVA03G21800 ONIVA03G21850 ONIVA03G21940 ONIVA03G22000 ONIVA03G22010 ONIVA03G22050 ONIVA03G22070 ONIVA03G22100 ONIVA03G22120 ONIVA03G22130 ONIVA03G22150 ONIVA03G22160 ONIVA03G22190 ONIVA03G22210 ONIVA03G22220 ONIVA03G22320 ONIVA03G22400 ONIVA03G22420 ONIVA03G22430 ONIVA03G22440 ONIVA03G22480 ONIVA03G22500 ONIVA03G22540
ONIVA03G22550 ONIVA03G22560 ONIVA03G22580 ONIVA03G22620 ONIVA03G22640 ONIVA03G22650 ONIVA03G22710 ONIVA03G22720 ONIVA03G22740 ONIVA03G22850 ONIVA03G22880 ONIVA03G22910 ONIVA03G22930 ONIVA03G22940 ONIVA03G22970 ONIVA03G23060 ONIVA03G23100 ONIVA03G23150 ONIVA03G23170 ONIVA03G23210 ONIVA03G23220 ONIVA03G23260 ONIVA03G23320 ONIVA03G23340 ONIVA03G23370
ONIVA03G23380 ONIVA03G23400 ONIVA03G23420 ONIVA03G23430 ONIVA03G23460 ONIVA03G23470 ONIVA03G23570 ONIVA03G23580 ONIVA03G23600 ONIVA03G23610 ONIVA03G23630 ONIVA03G23640 ONIVA03G23650 ONIVA03G23660 ONIVA03G23720 ONIVA03G23730 ONIVA03G23740 ONIVA03G23770 ONIVA03G23780 ONIVA03G23820 ONIVA03G23840 ONIVA03G23880 ONIVA03G23910 ONIVA03G23920 ONIVA03G23950
ONIVA03G23990 ONIVA03G24000 ONIVA03G24050 ONIVA03G24060 ONIVA03G24070 ONIVA03G24090 ONIVA03G24110 ONIVA03G24120 ONIVA03G24150 ONIVA03G24180 ONIVA03G24190 ONIVA03G24200 ONIVA03G24340 ONIVA03G24350 ONIVA03G24370 ONIVA03G24380 ONIVA03G24390 ONIVA03G24420 ONIVA03G24480 ONIVA03G24490 ONIVA03G24520 ONIVA03G24570 ONIVA03G24610 ONIVA03G24630 ONIVA03G24690
ONIVA03G24780 ONIVA03G24800 ONIVA03G24840 ONIVA03G24920 ONIVA03G24940 ONIVA03G24980 ONIVA03G24990 ONIVA03G25020 ONIVA03G25060 ONIVA03G25070 ONIVA03G25080 ONIVA03G25130 ONIVA03G25140 ONIVA03G25170 ONIVA03G25180 ONIVA03G25190 ONIVA03G25220 ONIVA03G25230 ONIVA03G25240 ONIVA03G25270 ONIVA03G25320 ONIVA03G25340 ONIVA03G25360 ONIVA03G25430 ONIVA03G25480
ONIVA03G25510 ONIVA03G25520 ONIVA03G25530 ONIVA03G25540 ONIVA03G25570 ONIVA03G25620 ONIVA03G25630 ONIVA03G25710 ONIVA03G25780 ONIVA03G25800 ONIVA03G25840 ONIVA03G25890 ONIVA03G25900 ONIVA03G25910 ONIVA03G25920 ONIVA03G25960 ONIVA03G25980 ONIVA03G25990 ONIVA03G26000 ONIVA03G26020 ONIVA03G26030 ONIVA03G26040 ONIVA03G26050 ONIVA03G26070 ONIVA03G26080
ONIVA03G26090 ONIVA03G26100 ONIVA03G26120 ONIVA03G26140 ONIVA03G26190 ONIVA03G26210 ONIVA03G26270 ONIVA03G26290 ONIVA03G26300 ONIVA03G26320 ONIVA03G26330 ONIVA03G26380 ONIVA03G26420 ONIVA03G26440 ONIVA03G26450 ONIVA03G26520 ONIVA03G26550 ONIVA03G26560 ONIVA03G26580 ONIVA03G26610 ONIVA03G26660 ONIVA03G26700 ONIVA03G26730 ONIVA03G26740 ONIVA03G26750
ONIVA03G26760 ONIVA03G26770 ONIVA03G26780 ONIVA03G26830 ONIVA03G26840 ONIVA03G26860 ONIVA03G26880 ONIVA03G26940 ONIVA03G26950 ONIVA03G26980 ONIVA03G27000 ONIVA03G27020 ONIVA03G27030 ONIVA03G27050 ONIVA03G27080 ONIVA03G27150 ONIVA03G27190 ONIVA03G27220 ONIVA03G27300 ONIVA03G27310 ONIVA03G27390 ONIVA03G27420 ONIVA03G27440 ONIVA03G27490 ONIVA03G27500
ONIVA03G27530 ONIVA03G27550 ONIVA03G27580 ONIVA03G27600 ONIVA03G27700 ONIVA03G27730 ONIVA03G27790 ONIVA03G27830 ONIVA03G27930 ONIVA03G27950 ONIVA03G27980 ONIVA03G27990 ONIVA03G28010 ONIVA03G28020 ONIVA03G28050 ONIVA03G28060 ONIVA03G28100 ONIVA03G28150 ONIVA03G28180 ONIVA03G28210 ONIVA03G28220 ONIVA03G28230 ONIVA03G28260 ONIVA03G28310 ONIVA03G28340
ONIVA03G28350 ONIVA03G28360 ONIVA03G28370 ONIVA03G28390 ONIVA03G28430 ONIVA03G28450 ONIVA03G28460 ONIVA03G28500 ONIVA03G28510 ONIVA03G28520 ONIVA03G28530 ONIVA03G28550 ONIVA03G28590 ONIVA03G28620 ONIVA03G28630 ONIVA03G28690 ONIVA03G28700 ONIVA03G28730 ONIVA03G28740 ONIVA03G28780 ONIVA03G28820 ONIVA03G28840 ONIVA03G28950 ONIVA03G28990 ONIVA03G29010
ONIVA03G29020 ONIVA03G29050 ONIVA03G29060 ONIVA03G29070 ONIVA03G29090 ONIVA03G29100 ONIVA03G29120 ONIVA03G29140 ONIVA03G29150 ONIVA03G29190 ONIVA03G29300 ONIVA03G29310 ONIVA03G29320 ONIVA03G29340 ONIVA03G29390 ONIVA03G29490 ONIVA03G29530 ONIVA03G29550 ONIVA03G29580 ONIVA03G29670 ONIVA03G29680 ONIVA03G29820 ONIVA03G29830 ONIVA03G29850 ONIVA03G29890
ONIVA03G29910 ONIVA03G29950 ONIVA03G29990 ONIVA03G30040 ONIVA03G30060 ONIVA03G30070 ONIVA03G30110 ONIVA03G30120 ONIVA03G30130 ONIVA03G30140 ONIVA03G30160 ONIVA03G30190 ONIVA03G30200 ONIVA03G30210 ONIVA03G30220 ONIVA03G30230 ONIVA03G30240 ONIVA03G30260 ONIVA03G30270 ONIVA03G30310 ONIVA03G30320 ONIVA03G30340 ONIVA03G30370 ONIVA03G30390 ONIVA03G30430
ONIVA03G30470 ONIVA03G30500 ONIVA03G30570 ONIVA03G30580 ONIVA03G30630 ONIVA03G30750 ONIVA03G30800 ONIVA03G30830 ONIVA03G30850 ONIVA03G30890 ONIVA03G30900 ONIVA03G30970 ONIVA03G30980 ONIVA03G30990 ONIVA03G31020 ONIVA03G31050 ONIVA03G31130 ONIVA03G31170 ONIVA03G31190 ONIVA03G31200 ONIVA03G31240 ONIVA03G31260 ONIVA03G31280 ONIVA03G31290 ONIVA03G31300
ONIVA03G31320 ONIVA03G31330 ONIVA03G31340 ONIVA03G31360 ONIVA03G31370 ONIVA03G31410 ONIVA03G31440 ONIVA03G31450 ONIVA03G31460 ONIVA03G31500 ONIVA03G31550 ONIVA03G31570 ONIVA03G31580 ONIVA03G31600 ONIVA03G31630 ONIVA03G31640 ONIVA03G31650 ONIVA03G31680 ONIVA03G31690 ONIVA03G31710 ONIVA03G31810 ONIVA03G31830 ONIVA03G31840 ONIVA03G31880 ONIVA03G31890
ONIVA03G31910 ONIVA03G31920 ONIVA03G31940 ONIVA03G31970 ONIVA03G32020 ONIVA03G32040 ONIVA03G32050 ONIVA03G32080 ONIVA03G32100 ONIVA03G32110 ONIVA03G32120 ONIVA03G32160 ONIVA03G32170 ONIVA03G32210 ONIVA03G32250 ONIVA03G32320 ONIVA03G32330 ONIVA03G32380 ONIVA03G32440 ONIVA03G32500 ONIVA03G32520 ONIVA03G32600 ONIVA03G32610 ONIVA03G32630 ONIVA03G32640
ONIVA03G32670 ONIVA03G32680 ONIVA03G32710 ONIVA03G32740 ONIVA03G32860 ONIVA03G32870 ONIVA03G32880 ONIVA03G32920 ONIVA03G32930 ONIVA03G32940 ONIVA03G32960 ONIVA03G33010 ONIVA03G33030 ONIVA03G33070 ONIVA03G33080 ONIVA03G33090 ONIVA03G33120 ONIVA03G33180 ONIVA03G33240 ONIVA03G33250 ONIVA03G33260 ONIVA03G33280 ONIVA03G33330 ONIVA03G33370 ONIVA03G33470
ONIVA03G33500 ONIVA03G33530 ONIVA03G33570 ONIVA03G33600 ONIVA03G33620 ONIVA03G33650 ONIVA03G33710 ONIVA03G33720 ONIVA03G33730 ONIVA03G33750 ONIVA03G33770 ONIVA03G33780 ONIVA03G33790 ONIVA03G33820 ONIVA03G33860 ONIVA03G33870 ONIVA03G33930 ONIVA03G33970 ONIVA03G33990 ONIVA03G34010 ONIVA03G34020 ONIVA03G34040 ONIVA03G34050 ONIVA03G34150 ONIVA03G34170
ONIVA03G34210 ONIVA03G34220 ONIVA03G34300 ONIVA03G34320 ONIVA03G34350 ONIVA03G34380 ONIVA03G34410 ONIVA03G34420 ONIVA03G34430 ONIVA03G34530 ONIVA03G34540 ONIVA03G34560 ONIVA03G34570 ONIVA03G34590 ONIVA03G34600 ONIVA03G34610 ONIVA03G34670 ONIVA03G34740 ONIVA03G34750 ONIVA03G34800 ONIVA03G34830 ONIVA03G34880 ONIVA03G34910 ONIVA03G34920 ONIVA03G34950
ONIVA03G34990 ONIVA03G35020 ONIVA03G35030 ONIVA03G35050 ONIVA03G35060 ONIVA03G35070 ONIVA03G35080 ONIVA03G35090 ONIVA03G35100 ONIVA03G35110 ONIVA03G35130 ONIVA03G35150 ONIVA03G35170 ONIVA03G35200 ONIVA03G35240 ONIVA03G35260 ONIVA03G35270 ONIVA03G35280 ONIVA03G35290 ONIVA03G35300 ONIVA03G35310 ONIVA03G35320 ONIVA03G35330 ONIVA03G35340 ONIVA03G35440
ONIVA03G35480 ONIVA03G35490 ONIVA03G35500 ONIVA03G35510 ONIVA03G35540 ONIVA03G35550 ONIVA03G35580 ONIVA03G35610 ONIVA03G35640 ONIVA03G35650 ONIVA03G35680 ONIVA03G35700 ONIVA03G35710 ONIVA03G35790 ONIVA03G35800 ONIVA03G35810 ONIVA03G35820 ONIVA03G35840 ONIVA03G35850 ONIVA03G35880 ONIVA03G35920 ONIVA03G35960 ONIVA03G35980 ONIVA03G36000 ONIVA03G36110
ONIVA03G36120 ONIVA03G36130 ONIVA03G36140 ONIVA03G36150 ONIVA03G36170 ONIVA03G36180 ONIVA03G36190 ONIVA03G36230 ONIVA03G36260 ONIVA03G36300 ONIVA03G36310 ONIVA03G36360 ONIVA03G36390 ONIVA03G36400 ONIVA03G36410 ONIVA03G36470 ONIVA03G36520 ONIVA03G36530 ONIVA03G36540 ONIVA03G36580 ONIVA03G36640 ONIVA03G36650 ONIVA03G36680 ONIVA03G36690 ONIVA03G36780
ONIVA03G36810 ONIVA03G36870 ONIVA03G36900 ONIVA03G36930 ONIVA03G36950 ONIVA03G36960 ONIVA03G36990 ONIVA03G37000 ONIVA03G37010 ONIVA03G37040 ONIVA03G37050 ONIVA03G37070 ONIVA03G37120 ONIVA03G37140 ONIVA03G37290 ONIVA03G37300 ONIVA03G37310 ONIVA03G37330 ONIVA03G37370 ONIVA03G37400 ONIVA03G37430 ONIVA03G37440 ONIVA03G37450 ONIVA03G37460 ONIVA03G37510
ONIVA03G37550 ONIVA03G37560 ONIVA03G37600 ONIVA03G37630 ONIVA03G37650 ONIVA03G37660 ONIVA03G37670 ONIVA03G37700 ONIVA03G37710 ONIVA03G37720 ONIVA03G37730 ONIVA03G37750 ONIVA03G37760 ONIVA03G37780 ONIVA03G37790 ONIVA03G37810 ONIVA03G37840 ONIVA03G37850 ONIVA03G37870 ONIVA03G37890 ONIVA03G37900 ONIVA03G37950 ONIVA03G37970 ONIVA03G38000 ONIVA03G38020
ONIVA03G38040 ONIVA03G38060 ONIVA03G38080 ONIVA03G38100 ONIVA03G38130 ONIVA03G38140 ONIVA03G38150 ONIVA03G38180 ONIVA03G38190 ONIVA03G38210 ONIVA03G38230 ONIVA03G38240 ONIVA03G38260 ONIVA03G38290 ONIVA03G38320 ONIVA03G38340 ONIVA03G38350 ONIVA03G38370 ONIVA03G38380 ONIVA03G38390 ONIVA03G38400 ONIVA03G38410 ONIVA03G38460 ONIVA03G38490 ONIVA03G38500
ONIVA03G38520 ONIVA03G38550 ONIVA03G38580 ONIVA03G38590 ONIVA03G38600 ONIVA03G38610 ONIVA03G38620 ONIVA03G38650 ONIVA03G38670 ONIVA03G38690 ONIVA03G38710 ONIVA03G38750 ONIVA03G38780 ONIVA03G38830 ONIVA03G38850 ONIVA03G38900 ONIVA03G38940 ONIVA03G38950 ONIVA03G38970 ONIVA03G39020 ONIVA03G39030 ONIVA03G39060 ONIVA03G39070 ONIVA03G39080 ONIVA03G39090
ONIVA03G39100 ONIVA03G39130 ONIVA03G39160 ONIVA03G39220 ONIVA03G39230 ONIVA03G39240 ONIVA03G39260 ONIVA03G39290 ONIVA03G39310 ONIVA03G39320 ONIVA03G39330 ONIVA03G39360 ONIVA03G39380 ONIVA03G39440 ONIVA03G39450 ONIVA03G39460 ONIVA03G39480 ONIVA03G39580 ONIVA03G39730 ONIVA03G39750 ONIVA03G39810 ONIVA03G39860 ONIVA03G39910 ONIVA03G39930 ONIVA03G39940
ONIVA03G39950 ONIVA03G39970 ONIVA03G39980 ONIVA03G40010 ONIVA03G40020 ONIVA03G40050 ONIVA03G40080 ONIVA03G40100 ONIVA03G40140 ONIVA03G40150 ONIVA03G40170 ONIVA03G40190 ONIVA03G40260 ONIVA03G40290 ONIVA03G40320 ONIVA03G40340 ONIVA03G40360 ONIVA03G40380 ONIVA03G40400 ONIVA03G40460 ONIVA03G40470 ONIVA03G40480 ONIVA03G40510 ONIVA03G40520 ONIVA03G40530
ONIVA03G40550 ONIVA03G40580 ONIVA03G40600 ONIVA03G40620 ONIVA03G40650 ONIVA03G40670 ONIVA03G40710 ONIVA03G40740 ONIVA03G40800 ONIVA03G40810 ONIVA03G40850 ONIVA03G40870 ONIVA03G40890 ONIVA03G40900 ONIVA03G40920 ONIVA03G40950 ONIVA03G40960 ONIVA03G40990 ONIVA03G41000 ONIVA03G41010 ONIVA03G41040 ONIVA03G41060 ONIVA03G41080 ONIVA03G41120 ONIVA03G41130
ONIVA03G41140 ONIVA03G41150 ONIVA03G41160 ONIVA03G41170 ONIVA03G41180 ONIVA03G41220 ONIVA03G41230 ONIVA03G41280 ONIVA03G41300 ONIVA03G41390 ONIVA03G41420 ONIVA03G41490 ONIVA03G41500 ONIVA03G41510 ONIVA03G41550 ONIVA03G41560 ONIVA03G41570 ONIVA03G41630 ONIVA03G41690 ONIVA03G41710 ONIVA03G41720 ONIVA03G41730 ONIVA03G41740 ONIVA03G41760 ONIVA03G41820
ONIVA03G41850 ONIVA03G41860 ONIVA03G41890 ONIVA03G41900 ONIVA03G41930 ONIVA03G41990 ONIVA03G42030 ONIVA03G42040 ONIVA03G42050 ONIVA03G42070 ONIVA03G42080 ONIVA03G42090 ONIVA03G42100 ONIVA03G42120 ONIVA03G42180 ONIVA03G42210 ONIVA03G42280 ONIVA03G42310 ONIVA03G42320 ONIVA03G42360 ONIVA03G42400 ONIVA03G42410 ONIVA03G42440 ONIVA03G42520 ONIVA03G42570
ONIVA03G42580 ONIVA03G42590 ONIVA03G42600 ONIVA03G42630 ONIVA03G42650 ONIVA03G42660 ONIVA03G42670 ONIVA03G42770 ONIVA03G42880 ONIVA03G42900 ONIVA03G42910 ONIVA03G42930 ONIVA03G42940 ONIVA03G42980 ONIVA03G43010 ONIVA03G43030 ONIVA03G43060 ONIVA03G43070 ONIVA03G43090 ONIVA03G43100 ONIVA03G43130 ONIVA03G43140 ONIVA03G43150 ONIVA03G43190 ONIVA03G43200
ONIVA03G43210 ONIVA03G43220 ONIVA03G43230 ONIVA03G43240 ONIVA03G43250 ONIVA03G43260 ONIVA03G43300 ONIVA03G43320 ONIVA03G43350 ONIVA03G43360 ONIVA03G43380 ONIVA03G43390 ONIVA03G43410 ONIVA03G43430 ONIVA03G43450 ONIVA03G43470 ONIVA03G43480 ONIVA03G43490 ONIVA03G43510 ONIVA03G43520 ONIVA03G43550 ONIVA03G43620 ONIVA03G43660 ONIVA03G43690 ONIVA03G43700
ONIVA03G43730 ONIVA03G43740 ONIVA03G43760 ONIVA03G43770 ONIVA03G43820 ONIVA03G43850 ONIVA03G43870 ONIVA03G43890 ONIVA03G43900 ONIVA03G43930 ONIVA03G43950 ONIVA03G44060 ONIVA04G00010 ONIVA04G00070 ONIVA04G00080 ONIVA04G00110 ONIVA04G00120 ONIVA04G00200 ONIVA04G00240 ONIVA04G00300 ONIVA04G00400 ONIVA04G00440 ONIVA04G00460 ONIVA04G00480 ONIVA04G00490
ONIVA04G00500 ONIVA04G00510 ONIVA04G00540 ONIVA04G00600 ONIVA04G00610 ONIVA04G00620 ONIVA04G00640 ONIVA04G00650 ONIVA04G00690 ONIVA04G00700 ONIVA04G00720 ONIVA04G00770 ONIVA04G00870 ONIVA04G00980 ONIVA04G01070 ONIVA04G01110 ONIVA04G01120 ONIVA04G01150 ONIVA04G01210 ONIVA04G01220 ONIVA04G01240 ONIVA04G01250 ONIVA04G01420 ONIVA04G01440 ONIVA04G01450
ONIVA04G01470 ONIVA04G01480 ONIVA04G01490 ONIVA04G01500 ONIVA04G01610 ONIVA04G01680 ONIVA04G01770 ONIVA04G01860 ONIVA04G01880 ONIVA04G01930 ONIVA04G02000 ONIVA04G02010 ONIVA04G02050 ONIVA04G02100 ONIVA04G02140 ONIVA04G02180 ONIVA04G02200 ONIVA04G02270 ONIVA04G02280 ONIVA04G02300 ONIVA04G02430 ONIVA04G02440 ONIVA04G02490 ONIVA04G02520 ONIVA04G02560
ONIVA04G02570 ONIVA04G02590 ONIVA04G02690 ONIVA04G02700 ONIVA04G02730 ONIVA04G02760 ONIVA04G02780 ONIVA04G02830 ONIVA04G02860 ONIVA04G02870 ONIVA04G02880 ONIVA04G02890 ONIVA04G02930 ONIVA04G03070 ONIVA04G03080 ONIVA04G03090 ONIVA04G03130 ONIVA04G03180 ONIVA04G03200 ONIVA04G03300 ONIVA04G03360 ONIVA04G03370 ONIVA04G03400 ONIVA04G03420 ONIVA04G03440
ONIVA04G03480 ONIVA04G03490 ONIVA04G03510 ONIVA04G03520 ONIVA04G03540 ONIVA04G03550 ONIVA04G03570 ONIVA04G03600 ONIVA04G03620 ONIVA04G03630 ONIVA04G03690 ONIVA04G03740 ONIVA04G03750 ONIVA04G03760 ONIVA04G03770 ONIVA04G03790 ONIVA04G03800 ONIVA04G03820 ONIVA04G03880 ONIVA04G03900 ONIVA04G03910 ONIVA04G04020 ONIVA04G04030 ONIVA04G04060 ONIVA04G04080
ONIVA04G04140 ONIVA04G04170 ONIVA04G04230 ONIVA04G04290 ONIVA04G04300 ONIVA04G04360 ONIVA04G04390 ONIVA04G04400 ONIVA04G04430 ONIVA04G04440 ONIVA04G04450 ONIVA04G04460 ONIVA04G04520 ONIVA04G04560 ONIVA04G04580 ONIVA04G04610 ONIVA04G04620 ONIVA04G04630 ONIVA04G04640 ONIVA04G04670 ONIVA04G04680 ONIVA04G04700 ONIVA04G04720 ONIVA04G04750 ONIVA04G04760
ONIVA04G04770 ONIVA04G04810 ONIVA04G04910 ONIVA04G04930 ONIVA04G04960 ONIVA04G05050 ONIVA04G05090 ONIVA04G05100 ONIVA04G05170 ONIVA04G05200 ONIVA04G05280 ONIVA04G05290 ONIVA04G05350 ONIVA04G05370 ONIVA04G05380 ONIVA04G05390 ONIVA04G05410 ONIVA04G05460 ONIVA04G05480 ONIVA04G05490 ONIVA04G05500 ONIVA04G05520 ONIVA04G05540 ONIVA04G05550 ONIVA04G05560
ONIVA04G05730 ONIVA04G05750 ONIVA04G05770 ONIVA04G05780 ONIVA04G05800 ONIVA04G05900 ONIVA04G05940 ONIVA04G06010 ONIVA04G06020 ONIVA04G06040 ONIVA04G06050 ONIVA04G06060 ONIVA04G06070 ONIVA04G06110 ONIVA04G06140 ONIVA04G06150 ONIVA04G06210 ONIVA04G06230 ONIVA04G06250 ONIVA04G06290 ONIVA04G06330 ONIVA04G06390 ONIVA04G06400 ONIVA04G06450 ONIVA04G06460
ONIVA04G06510 ONIVA04G06520 ONIVA04G06570 ONIVA04G06580 ONIVA04G06670 ONIVA04G06690 ONIVA04G06700 ONIVA04G06710 ONIVA04G06720 ONIVA04G06770 ONIVA04G06780 ONIVA04G06790 ONIVA04G06850 ONIVA04G06860 ONIVA04G06880 ONIVA04G06900 ONIVA04G06910 ONIVA04G06920 ONIVA04G06930 ONIVA04G06940 ONIVA04G06960 ONIVA04G06980 ONIVA04G07000 ONIVA04G07010 ONIVA04G07020
ONIVA04G07030 ONIVA04G07170 ONIVA04G07280 ONIVA04G07290 ONIVA04G07300 ONIVA04G07310 ONIVA04G07390 ONIVA04G07430 ONIVA04G07490 ONIVA04G07640 ONIVA04G07690 ONIVA04G07700 ONIVA04G07730 ONIVA04G07750 ONIVA04G07810 ONIVA04G07870 ONIVA04G07880 ONIVA04G07890 ONIVA04G07900 ONIVA04G07910 ONIVA04G07940 ONIVA04G07950 ONIVA04G08060 ONIVA04G08070 ONIVA04G08090
ONIVA04G08120 ONIVA04G08130 ONIVA04G08140 ONIVA04G08180 ONIVA04G08210 ONIVA04G08230 ONIVA04G08270 ONIVA04G08300 ONIVA04G08400 ONIVA04G08430 ONIVA04G08440 ONIVA04G08450 ONIVA04G08520 ONIVA04G08530 ONIVA04G08570 ONIVA04G08580 ONIVA04G08590 ONIVA04G08620 ONIVA04G08630 ONIVA04G08650 ONIVA04G08660 ONIVA04G08670 ONIVA04G08700 ONIVA04G08720 ONIVA04G08790
ONIVA04G08900 ONIVA04G08920 ONIVA04G09020 ONIVA04G09090 ONIVA04G09100 ONIVA04G09110 ONIVA04G09120 ONIVA04G09130 ONIVA04G09170 ONIVA04G09180 ONIVA04G09200 ONIVA04G09220 ONIVA04G09240 ONIVA04G09290 ONIVA04G09310 ONIVA04G09320 ONIVA04G09350 ONIVA04G09390 ONIVA04G09430 ONIVA04G09480 ONIVA04G09510 ONIVA04G09520 ONIVA04G09560 ONIVA04G09580 ONIVA04G09640
ONIVA04G09650 ONIVA04G09680 ONIVA04G09720 ONIVA04G09730 ONIVA04G09740 ONIVA04G09760 ONIVA04G09790 ONIVA04G09820 ONIVA04G09830 ONIVA04G09880 ONIVA04G09910 ONIVA04G09920 ONIVA04G09940 ONIVA04G10010 ONIVA04G10030 ONIVA04G10040 ONIVA04G10050 ONIVA04G10060 ONIVA04G10080 ONIVA04G10110 ONIVA04G10140 ONIVA04G10170 ONIVA04G10180 ONIVA04G10200 ONIVA04G10220
ONIVA04G10260 ONIVA04G10270 ONIVA04G10290 ONIVA04G10300 ONIVA04G10330 ONIVA04G10350 ONIVA04G10360 ONIVA04G10370 ONIVA04G10430 ONIVA04G10440 ONIVA04G10490 ONIVA04G10510 ONIVA04G10540 ONIVA04G10570 ONIVA04G10580 ONIVA04G10630 ONIVA04G10640 ONIVA04G10650 ONIVA04G10670 ONIVA04G10690 ONIVA04G10710 ONIVA04G10730 ONIVA04G10750 ONIVA04G10760 ONIVA04G10790
ONIVA04G10860 ONIVA04G10880 ONIVA04G10900 ONIVA04G10920 ONIVA04G10940 ONIVA04G10950 ONIVA04G10960 ONIVA04G10970 ONIVA04G10980 ONIVA04G11010 ONIVA04G11020 ONIVA04G11030 ONIVA04G11080 ONIVA04G11110 ONIVA04G11120 ONIVA04G11130 ONIVA04G11140 ONIVA04G11150 ONIVA04G11180 ONIVA04G11210 ONIVA04G11220 ONIVA04G11270 ONIVA04G11310 ONIVA04G11320 ONIVA04G11330
ONIVA04G11340 ONIVA04G11350 ONIVA04G11360 ONIVA04G11370 ONIVA04G11380 ONIVA04G11430 ONIVA04G11440 ONIVA04G11480 ONIVA04G11510 ONIVA04G11530 ONIVA04G11550 ONIVA04G11560 ONIVA04G11570 ONIVA04G11590 ONIVA04G11600 ONIVA04G11610 ONIVA04G11620 ONIVA04G11630 ONIVA04G11640 ONIVA04G11660 ONIVA04G11680 ONIVA04G11710 ONIVA04G11720 ONIVA04G11740 ONIVA04G11750
ONIVA04G11760 ONIVA04G11810 ONIVA04G11820 ONIVA04G11840 ONIVA04G11890 ONIVA04G11910 ONIVA04G11950 ONIVA04G11960 ONIVA04G12020 ONIVA04G12040 ONIVA04G12050 ONIVA04G12070 ONIVA04G12100 ONIVA04G12160 ONIVA04G12180 ONIVA04G12200 ONIVA04G12250 ONIVA04G12260 ONIVA04G12270 ONIVA04G12280 ONIVA04G12310 ONIVA04G12350 ONIVA04G12390 ONIVA04G12400 ONIVA04G12430
ONIVA04G12490 ONIVA04G12510 ONIVA04G12520 ONIVA04G12600 ONIVA04G12640 ONIVA04G12650 ONIVA04G12680 ONIVA04G12690 ONIVA04G12750 ONIVA04G12780 ONIVA04G12810 ONIVA04G12820 ONIVA04G12830 ONIVA04G12890 ONIVA04G12920 ONIVA04G12930 ONIVA04G12980 ONIVA04G12990 ONIVA04G13010 ONIVA04G13020 ONIVA04G13030 ONIVA04G13080 ONIVA04G13110 ONIVA04G13170 ONIVA04G13180
ONIVA04G13260 ONIVA04G13270 ONIVA04G13280 ONIVA04G13290 ONIVA04G13310 ONIVA04G13320 ONIVA04G13350 ONIVA04G13410 ONIVA04G13420 ONIVA04G13510 ONIVA04G13550 ONIVA04G13570 ONIVA04G13600 ONIVA04G13610 ONIVA04G13620 ONIVA04G13630 ONIVA04G13680 ONIVA04G13720 ONIVA04G13770 ONIVA04G13810 ONIVA04G13820 ONIVA04G13830 ONIVA04G13840 ONIVA04G13850 ONIVA04G13920
ONIVA04G13940 ONIVA04G13960 ONIVA04G13970 ONIVA04G13980 ONIVA04G14020 ONIVA04G14100 ONIVA04G14110 ONIVA04G14120 ONIVA04G14140 ONIVA04G14150 ONIVA04G14180 ONIVA04G14190 ONIVA04G14200 ONIVA04G14240 ONIVA04G14280 ONIVA04G14300 ONIVA04G14320 ONIVA04G14340 ONIVA04G14360 ONIVA04G14390 ONIVA04G14420 ONIVA04G14430 ONIVA04G14460 ONIVA04G14480 ONIVA04G14500
ONIVA04G14540 ONIVA04G14580 ONIVA04G14600 ONIVA04G14610 ONIVA04G14640 ONIVA04G14660 ONIVA04G14670 ONIVA04G14710 ONIVA04G14720 ONIVA04G14740 ONIVA04G14810 ONIVA04G14830 ONIVA04G14840 ONIVA04G14890 ONIVA04G14920 ONIVA04G14940 ONIVA04G14950 ONIVA04G14960 ONIVA04G14990 ONIVA04G15040 ONIVA04G15080 ONIVA04G15090 ONIVA04G15100 ONIVA04G15110 ONIVA04G15150
ONIVA04G15240 ONIVA04G15270 ONIVA04G15290 ONIVA04G15300 ONIVA04G15310 ONIVA04G15340 ONIVA04G15440 ONIVA04G15470 ONIVA04G15490 ONIVA04G15500 ONIVA04G15510 ONIVA04G15520 ONIVA04G15620 ONIVA04G15660 ONIVA04G15670 ONIVA04G15690 ONIVA04G15710 ONIVA04G15720 ONIVA04G15730 ONIVA04G15750 ONIVA04G15760 ONIVA04G15780 ONIVA04G15830 ONIVA04G15850 ONIVA04G15870
ONIVA04G15900 ONIVA04G15920 ONIVA04G15930 ONIVA04G15960 ONIVA04G15990 ONIVA04G16040 ONIVA04G16060 ONIVA04G16090 ONIVA04G16150 ONIVA04G16180 ONIVA04G16220 ONIVA04G16260 ONIVA04G16300 ONIVA04G16320 ONIVA04G16340 ONIVA04G16350 ONIVA04G16360 ONIVA04G16440 ONIVA04G16450 ONIVA04G16500 ONIVA04G16510 ONIVA04G16540 ONIVA04G16550 ONIVA04G16580 ONIVA04G16600
ONIVA04G16610 ONIVA04G16630 ONIVA04G16660 ONIVA04G16670 ONIVA04G16680 ONIVA04G16700 ONIVA04G16710 ONIVA04G16750 ONIVA04G16770 ONIVA04G16780 ONIVA04G16810 ONIVA04G16840 ONIVA04G16870 ONIVA04G16930 ONIVA04G16950 ONIVA04G16960 ONIVA04G16970 ONIVA04G17010 ONIVA04G17030 ONIVA04G17080 ONIVA04G17090 ONIVA04G17100 ONIVA04G17150 ONIVA04G17160 ONIVA04G17200
ONIVA04G17210 ONIVA04G17220 ONIVA04G17260 ONIVA04G17280 ONIVA04G17310 ONIVA04G17330 ONIVA04G17350 ONIVA04G17480 ONIVA04G17490 ONIVA04G17510 ONIVA04G17530 ONIVA04G17540 ONIVA04G17580 ONIVA04G17590 ONIVA04G17640 ONIVA04G17650 ONIVA04G17660 ONIVA04G17670 ONIVA04G17700 ONIVA04G17710 ONIVA04G17730 ONIVA04G17770 ONIVA04G17780 ONIVA04G17810 ONIVA04G17830
ONIVA04G17870 ONIVA04G17900 ONIVA04G18000 ONIVA04G18020 ONIVA04G18120 ONIVA04G18160 ONIVA04G18170 ONIVA04G18240 ONIVA04G18270 ONIVA04G18290 ONIVA04G18310 ONIVA04G18340 ONIVA04G18350 ONIVA04G18380 ONIVA04G18510 ONIVA04G18520 ONIVA04G18570 ONIVA04G18580 ONIVA04G18590 ONIVA04G18630 ONIVA04G18650 ONIVA04G18660 ONIVA04G18730 ONIVA04G18750 ONIVA04G18770
ONIVA04G18810 ONIVA04G18860 ONIVA04G18880 ONIVA04G18890 ONIVA04G18900 ONIVA04G18930 ONIVA04G18950 ONIVA04G18990 ONIVA04G19010 ONIVA04G19020 ONIVA04G19030 ONIVA04G19040 ONIVA04G19050 ONIVA04G19090 ONIVA04G19110 ONIVA04G19130 ONIVA04G19140 ONIVA04G19190 ONIVA04G19210 ONIVA04G19220 ONIVA04G19240 ONIVA04G19350 ONIVA04G19360 ONIVA04G19420 ONIVA04G19450
ONIVA04G19480 ONIVA04G19510 ONIVA04G19520 ONIVA04G19540 ONIVA04G19620 ONIVA04G19700 ONIVA04G19730 ONIVA04G19800 ONIVA04G19900 ONIVA04G19910 ONIVA04G19920 ONIVA04G19960 ONIVA04G20000 ONIVA04G20030 ONIVA04G20080 ONIVA04G20130 ONIVA04G20170 ONIVA04G20190 ONIVA04G20220 ONIVA04G20270 ONIVA04G20280 ONIVA04G20300 ONIVA04G20320 ONIVA04G20330 ONIVA04G20400
